Lipoprotein biosynthesis (diacylglyceryl transfer) in Bifidobacterium vansinderenii

Class: Protein modification. Proteins placed by automatic annotation (unreviewed entries).

Member: phosphatidylglycerol--prolipoprotein diacylglyceryl transferase (EC 2.5.1.145). Genes: lgt (Tam10B_2456, A0A229VUL9)
  L-cysteinyl-[prolipoprotein] + a 1,2-diacyl-sn-glycero-3-phospho-(1'-sn-glycerol) = an S-1,2-diacyl-sn-glyceryl-L-cysteinyl-[prolipoprotein] + sn-glycerol 1-phosphate + H(+) [RHEA:56712]
